# Coenzyme metabolism > tetrahydrofolate metabolism > tetrahydrofolate deformylase (PURU)

Organism: Chlamydomonas reinhardtii
Source: MapMan bin assignment (PLAZA 5.0)

Genes assigned to this bin (1):
- CHLRE_10g430450v5 (uncharacterized protein)

Identifier: 7.5.9
Parent bin: Coenzyme metabolism > tetrahydrofolate metabolism
